Fatty acid degradation - Roseimicrobium sp. ORNL1
KEGG pathway roo00071
Organism: Roseimicrobium sp. ORNL1 (Prokaryotes > Bacteria > Verrucomicrobiota > Roseimicrobium)
Genes are placed on KEGG's reference pathway by orthology. The organism may not use every step.
Class: Metabolism > Lipid metabolism

beta-Oxidation (module M00087, partly present)
Step 1: Palmitoyl-CoA => trans-Hexadec-2-enoyl-CoA. Reaction R01279. No gene is listed for this step.
Step 2: trans-Hexadec-2-enoyl-CoA <=> (S)-3-Hydroxyhexadecanoyl-CoA. (S)-3-Hydroxyhexadecanoyl-CoA <=> trans-Hexadec-2-enoyl-CoA + H2O (R04738, EC 4.2.1.17). Catalysed by 3-hydroxyacyl-CoA dehydrogenase / enoyl-CoA hydratase / 3-hydroxybutyryl-CoA epimerase: G5S37_08275.
Step 3: (S)-3-Hydroxyhexadecanoyl-CoA <=> 3-Oxopalmitoyl-CoA. (S)-3-Hydroxyhexadecanoyl-CoA + NAD+ <=> 3-Oxopalmitoyl-CoA + NADH + H+ (R04737, EC 1.1.1.35). Catalysed by 3-hydroxyacyl-CoA dehydrogenase / enoyl-CoA hydratase / 3-hydroxybutyryl-CoA epimerase: G5S37_08275.
Step 4: 3-Oxopalmitoyl-CoA <=> Tetradecanoyl-CoA + Acetyl-CoA. Tetradecanoyl-CoA + Acetyl-CoA <=> CoA + 3-Oxopalmitoyl-CoA (R03991, EC 2.3.1.16). Catalysed by acetyl-CoA acyltransferase: G5S37_08280.
Step 5: Tetradecanoyl-CoA => trans-Tetradec-2-enoyl-CoA. Reaction R03990. No gene is listed for this step.
Step 6: trans-Tetradec-2-enoyl-CoA <=> (S)-3-Hydroxytetradecanoyl-CoA. (S)-3-Hydroxytetradecanoyl-CoA <=> trans-Tetradec-2-enoyl-CoA + H2O (R04740, EC 4.2.1.17). Catalysed by 3-hydroxyacyl-CoA dehydrogenase / enoyl-CoA hydratase / 3-hydroxybutyryl-CoA epimerase: G5S37_08275.
Step 7: (S)-3-Hydroxytetradecanoyl-CoA <=> 3-Oxotetradecanoyl-CoA. (S)-3-Hydroxytetradecanoyl-CoA + NAD+ <=> 3-Oxotetradecanoyl-CoA + NADH (R04739, EC 1.1.1.35). Catalysed by 3-hydroxyacyl-CoA dehydrogenase / enoyl-CoA hydratase / 3-hydroxybutyryl-CoA epimerase: G5S37_08275.
Step 8: 3-Oxotetradecanoyl-CoA <=> Lauroyl-CoA + Acetyl-CoA. Lauroyl-CoA + Acetyl-CoA <=> CoA + 3-Oxotetradecanoyl-CoA (R03858, EC 2.3.1.16). Catalysed by acetyl-CoA acyltransferase: G5S37_08280.
Step 9: Lauroyl-CoA => 2-trans-Dodecenoyl-CoA. Reaction R03857. No gene is listed for this step.
Step 10: 2-trans-Dodecenoyl-CoA <=> (S)-3-Hydroxydodecanoyl-CoA. (S)-3-Hydroxydodecanoyl-CoA <=> 2-trans-Dodecenoyl-CoA + H2O (R04170, EC 4.2.1.17). Catalysed by 3-hydroxyacyl-CoA dehydrogenase / enoyl-CoA hydratase / 3-hydroxybutyryl-CoA epimerase: G5S37_08275.
Step 11: (S)-3-Hydroxydodecanoyl-CoA <=> 3-Oxododecanoyl-CoA. (S)-3-Hydroxydodecanoyl-CoA + NAD+ <=> 3-Oxododecanoyl-CoA + NADH + H+ (R04741, EC 1.1.1.35). Catalysed by 3-hydroxyacyl-CoA dehydrogenase / enoyl-CoA hydratase / 3-hydroxybutyryl-CoA epimerase: G5S37_08275.
Step 12: 3-Oxododecanoyl-CoA <=> Decanoyl-CoA + Acetyl-CoA. Decanoyl-CoA + Acetyl-CoA <=> CoA + 3-Oxododecanoyl-CoA (R04742, EC 2.3.1.16). Catalysed by acetyl-CoA acyltransferase: G5S37_08280.
Step 13: Decanoyl-CoA => trans-Dec-2-enoyl-CoA. Reaction R04754. No gene is listed for this step.
Step 14: trans-Dec-2-enoyl-CoA <=> (S)-Hydroxydecanoyl-CoA. (S)-Hydroxydecanoyl-CoA <=> trans-Dec-2-enoyl-CoA + H2O (R04744, EC 4.2.1.17). Catalysed by 3-hydroxyacyl-CoA dehydrogenase / enoyl-CoA hydratase / 3-hydroxybutyryl-CoA epimerase: G5S37_08275.
Step 15: (S)-Hydroxydecanoyl-CoA <=> 3-Oxodecanoyl-CoA. Reaction R04743. No gene is listed for this step.
Step 16: 3-Oxodecanoyl-CoA <=> Octanoyl-CoA + Acetyl-CoA. Octanoyl-CoA + Acetyl-CoA <=> CoA + 3-Oxodecanoyl-CoA (R03778, EC 2.3.1.16). Catalysed by acetyl-CoA acyltransferase: G5S37_08280.
Step 17: Octanoyl-CoA => trans-Oct-2-enoyl-CoA. Reaction R03777. No gene is listed for this step.
Step 18: trans-Oct-2-enoyl-CoA <=> (S)-3-Hydroxyoctanoyl-CoA. (S)-3-Hydroxyoctanoyl-CoA <=> trans-Oct-2-enoyl-CoA + H2O (R04746, EC 4.2.1.17). Catalysed by 3-hydroxyacyl-CoA dehydrogenase / enoyl-CoA hydratase / 3-hydroxybutyryl-CoA epimerase: G5S37_08275.
Step 19: (S)-3-Hydroxyoctanoyl-CoA <=> 3-Oxooctanoyl-CoA. (S)-3-Hydroxyoctanoyl-CoA + NAD+ <=> 3-Oxooctanoyl-CoA + NADH + H+ (R04745, EC 1.1.1.35). Catalysed by 3-hydroxyacyl-CoA dehydrogenase / enoyl-CoA hydratase / 3-hydroxybutyryl-CoA epimerase: G5S37_08275.
Step 20: 3-Oxooctanoyl-CoA <=> Hexanoyl-CoA + Acetyl-CoA. Hexanoyl-CoA + Acetyl-CoA <=> CoA + 3-Oxooctanoyl-CoA (R04747, EC 2.3.1.16). Catalysed by acetyl-CoA acyltransferase: G5S37_08280.
Step 21: Hexanoyl-CoA => trans-Hex-2-enoyl-CoA. Reaction R04751. No gene is listed for this step.
Step 22: trans-Hex-2-enoyl-CoA <=> (S)-Hydroxyhexanoyl-CoA. (S)-Hydroxyhexanoyl-CoA <=> trans-Hex-2-enoyl-CoA + H2O (R04749, EC 4.2.1.17). Catalysed by 3-hydroxyacyl-CoA dehydrogenase / enoyl-CoA hydratase / 3-hydroxybutyryl-CoA epimerase: G5S37_08275.
Step 23: (S)-Hydroxyhexanoyl-CoA <=> 3-Oxohexanoyl-CoA. (S)-Hydroxyhexanoyl-CoA + NAD+ <=> 3-Oxohexanoyl-CoA + NADH + H+ (R04748, EC 1.1.1.35). Catalysed by 3-hydroxyacyl-CoA dehydrogenase / enoyl-CoA hydratase / 3-hydroxybutyryl-CoA epimerase: G5S37_08275.
Step 24: 3-Oxohexanoyl-CoA <=> Butanoyl-CoA + Acetyl-CoA. Acetyl-CoA + Butanoyl-CoA <=> CoA + 3-Oxohexanoyl-CoA (R01177, EC 2.3.1.16, 2.3.1.9). Catalysed by acetyl-CoA C-acetyltransferase: G5S37_03490; acetyl-CoA acyltransferase: G5S37_08280.
Step 25: Butanoyl-CoA => Crotonoyl-CoA. Reaction R01175. No gene is listed for this step.
Step 26: Crotonoyl-CoA <=> (S)-3-Hydroxybutanoyl-CoA. (S)-3-Hydroxybutanoyl-CoA <=> Crotonoyl-CoA + H2O (R03026, EC 4.2.1.17). Catalysed by 3-hydroxyacyl-CoA dehydrogenase / enoyl-CoA hydratase / 3-hydroxybutyryl-CoA epimerase: G5S37_08275.
Step 27: (S)-3-Hydroxybutanoyl-CoA <=> Acetoacetyl-CoA. (S)-3-Hydroxybutanoyl-CoA + NAD+ <=> Acetoacetyl-CoA + NADH + H+ (R01975, EC 1.1.1.35). Catalysed by 3-hydroxyacyl-CoA dehydrogenase / enoyl-CoA hydratase / 3-hydroxybutyryl-CoA epimerase: G5S37_08275.
Step 28: Acetoacetyl-CoA <=> Acetyl-CoA. 2 Acetyl-CoA <=> CoA + Acetoacetyl-CoA (R00238, EC 2.3.1.16, 2.3.1.9). Catalysed by acetyl-CoA C-acetyltransferase: G5S37_03490; acetyl-CoA acyltransferase: G5S37_08280.

Further reactions
  Hexadecanoic acid <=> Palmitoyl-CoA. ATP + Hexadecanoic acid + CoA <=> AMP + Palmitoyl-CoA + Diphosphate (R01280, EC 6.2.1.3). Catalysed by long-chain-fatty-acid---CoA ligase: G5S37_22130.
  (S)-3-Hydroxybutanoyl-CoA <=> (R)-3-Hydroxybutanoyl-CoA (R03276, EC 5.1.2.3). Catalysed by 3-hydroxyacyl-CoA dehydrogenase / enoyl-CoA hydratase / 3-hydroxybutyryl-CoA epimerase: G5S37_08275.
  Acyl-carrier protein + Long-chain fatty acid <=> Long-chain acyl-[acyl-carrier protein]. ATP + Long-chain fatty acid + Acyl-carrier protein <=> AMP + Diphosphate + Long-chain acyl-[acyl-carrier protein] (R01406, EC 6.2.1.20). Catalysed by acyl-[acyl-carrier-protein]-phospholipid O-acyltransferase / long-chain-fatty-acid--[acyl-carrier-protein] ligase: G5S37_26170, G5S37_30045.
  Primary alcohol <=> Aldehyde. Primary alcohol + NAD+ <=> Aldehyde + NADH + H+ (R00623, EC 1.1.1.1). Catalysed by alcohol dehydrogenase, propanol-preferring: G5S37_12300, G5S37_12780.
  Aldehyde <=> Fatty acid. Aldehyde + NAD+ + H2O <=> Fatty acid + NADH + H+ (R00631, EC 1.2.1.3). Catalysed by aldehyde dehydrogenase (NAD+): G5S37_15645.

Modules complete in this genome
  beta-Oxidation, acyl-CoA synthesis (M00086)
